Ubiquinone biosynthesis in Polynucleobacter hirudinilacicola

Class: Cofactor biosynthesis. Proteins placed by automatic annotation (unreviewed entries).

Member: chorismate lyase (EC 4.1.3.40). Genes: ubiC (B6A14_00770, A0A210RZX6)
  chorismate = 4-hydroxybenzoate + pyruvate [RHEA:16505]
Member: 4-hydroxybenzoate polyprenyltransferase (EC 2.5.1.39). Genes: ubiA (B6A14_05625, A0A210RWF2)
  all-trans-octaprenyl diphosphate + 4-hydroxybenzoate = 4-hydroxy-3-(all-trans-octaprenyl)benzoate + diphosphate [RHEA:27782]
Member: 2-methoxy-6-polyprenyl-1,4-benzoquinol methylase (EC 2.1.1.201); demethylmenaquinone methyltransferase (EC 2.1.1.163). Genes: ubiE (B6A14_00930, A0A210S007)
  a 2-methoxy-6-(all-trans-polyprenyl)benzene-1,4-diol + S-adenosyl-L-methionine = a 5-methoxy-2-methyl-3-(all-trans-polyprenyl)benzene-1,4-diol + S-adenosyl-L-homocysteine + H(+) [RHEA:28286]
  a 2-demethylmenaquinol + S-adenosyl-L-methionine = a menaquinol + S-adenosyl-L-homocysteine + H(+) [RHEA:42640]
Member: 3-demethylubiquinol 3-O-methyltransferase (EC 2.1.1.64); 2-polyprenyl-6-hydroxyphenol methylase (EC 2.1.1.222). Genes: ubiG (B6A14_04465, A0A210RVM7)
  a 3-demethylubiquinol + S-adenosyl-L-methionine = a ubiquinol + S-adenosyl-L-homocysteine + H(+) [RHEA:44380]
  a 3-(all-trans-polyprenyl)benzene-1,2-diol + S-adenosyl-L-methionine = a 2-methoxy-6-(all-trans-polyprenyl)phenol + S-adenosyl-L-homocysteine + H(+) [RHEA:31411]
Member: 3-demethoxyubiquinol 3-hydroxylase (EC 1.14.99.60). Genes: coq7 (B6A14_00080, A0A210RZV1)
  a 5-methoxy-2-methyl-3-(all-trans-polyprenyl)benzene-1,4-diol + AH2 + O2 = a 3-demethylubiquinol + A + H2O [RHEA:50908]
Other members. Genes: B6A14_00810 (A0A210RZX1), ubiJ (B6A14_00920, A0A210RZZ0), B6A14_00915 (A0A210RZZ1), ubiK (B6A14_01260, A0A210S057), B6A14_02615 (A0A210S0U0)
